# Nucleotide excision repair - Anaerotignum propionicum
KEGG pathway cpro03420
Organism: Anaerotignum propionicum (Prokaryotes > Bacteria > Clostridia > Anaerotignum)
Derived from the reference map by orthology, which does not show that the pathway is active here.
Class: Genetic Information Processing > Replication and repair

[Genes]
mfd (CPRO_26780): transcription-repair-coupling factor [K03723; EC 5.6.2.4]
uvrA_2 (CPRO_07070): UvrABC system protein A [K03701]
uvrB (CPRO_07050): UvrABC system protein B [K03702]
uvrC (CPRO_15320): UvrABC system protein C [K03703]
yjcD (CPRO_04920): putative ATP-dependent DNA helicase YjcD [K03657; EC 5.6.2.4]
helD (CPRO_11310): helicase IV [K03657; EC 5.6.2.4]
pcrA_1 (CPRO_12060): ATP-dependent DNA helicase PcrA [K03657; EC 5.6.2.4]
pcrA_2 (CPRO_17720): ATP-dependent DNA helicase PcrA [K03657; EC 5.6.2.4]
uvrD (CPRO_18330): DNA helicase II [K03657; EC 5.6.2.4]
polA_2 (CPRO_08910): DNA polymerase I [K02335; EC 2.7.7.7]
ligA (CPRO_12070): DNA ligase [K01972; EC 6.5.1.2]
